# Cell cycle organisation > germline development > embryogenesis > regulatory factor (GCD1)

Organism: Eragrostis curvula
Source: MapMan bin assignment (PLAZA 5.0)

Genes assigned to this bin (2):
- EJB05_16607
- EJB05_16641

Identifier: 13.7.4.3
Parent bin: Cell cycle organisation > germline development > embryogenesis
